EMBL GEMs Agarivorans gilvus WH0801: Glutamate metabolism
Organism: Agarivorans gilvus WH0801
5 reactions and 6 genes.
The model file names no subsystems; reactions are grouped by the subsystem or pathway that their identifiers have in BiGG, VMH, KEGG or MetaCyc, so a group may be only a fragment of its pathway.

1. Glutaminase, EC 6.3.5.5
   L-Glutamine + H2O -> L-Glutamate + Ammonium  (periplasm)
   Genes: WP_055731775.1

2. Glutamine synthetase, EC 6.3.1.2
   ATP + L-Glutamate + Ammonium -> ADP + L-Glutamine + H+ + Phosphate  (cytosol)
   Genes: WP_055733203.1 or WP_055733769.1

3. Glutaminase, EC 6.3.5.5
   L-Glutamine + H2O -> L-Glutamate + Ammonium  (cytosol)
   Genes: WP_055731482.1

4. Glutamate Decarboxylase, EC 4.1.1.15
   L-Glutamate + H+ -> 4-Aminobutanoate + CO2  (cytosol)
   Genes: WP_055734541.1

5. Glutamate dehydrogenase  NAD, EC 1.4.1.4
   L-Glutamate + H2O + NAD+ -> 2-Oxoglutarate + H+ + NADH + Ammonium  (cytosol)
   Genes: WP_055731471.1

Genes: WP_055733203.1, WP_055733769.1, WP_055734541.1, WP_055731471.1, WP_055731482.1, WP_055731775.1